A KEGG organism pathway
Organism: Mycolicibacterium thermoresistibile (Prokaryotes > Bacteria > Actinomycetota > Mycolicibacterium)
Projected from a reference pathway through KEGG orthologs, so not all of it need apply to this organism.

Genes
wecA (4412656_03176): UDP-N-acetylmuramyl pentapeptide phosphotransferase/UDP-N-acetylglucosamine-1-phosphate transferase [K02851; EC 2.7.8.33, 2.7.8.35]

This pathway is O-Antigen repeat unit biosynthesis - Mycolicibacterium thermoresistibile.
KEGG pathway mthn00542
Class: Metabolism > Glycan biosynthesis and metabolism

O-antigen is a repetitive glycan polymer synthesized as the most variable part in the lipopolysaccharide (LPS) biosynthesis (map00541). Structural diversity of O-antigen repeat units results from genetic diversity as summarized here for completely sequenced Escherichia coli genomes, many of which are for pathogenic strains.
